3,4-dihydroxybenzoate biosynthesis in Methylobacterium oryzihabitans

Class: Aromatic compound metabolism. Proteins placed by automatic annotation (unreviewed entries).

Sub-pathway: 3,4-dihydroxybenzoate from 3-dehydroquinate
Step 2 of 2: 3-dehydroshikimate dehydratase (EC 4.2.1.118). Genes: EOE48_06935 (A0A3S2YUG8)
  3-dehydroshikimate = 3,4-dihydroxybenzoate + H2O [RHEA:24848]
